Protein glycosylation in Corynebacterium mycetoides

Class: Protein modification. Proteins placed by automatic annotation (unreviewed entries).

Other members. Genes: SAMN04488535_0134 (A0A1G9LGA7)
